Organism: Terribacillus halophilus. Proteins placed by automatic annotation (unreviewed entries).

Sub-pathway: D-alanine from L-alanine
Step 1 of 1: alanine racemase (EC 5.1.1.1). Genes: SAMN05421663_106241 (A0A1G6RZR3)
  L-alanine = D-alanine [RHEA:20249]

Pathway: D-alanine biosynthesis (amino-acid biosynthesis) in Terribacillus halophilus.
